Organism: Variovorax guangxiensis. Proteins placed by automatic annotation (unreviewed entries).

Other members. Genes: EAH82_17060 (A0A502DM66), GGD71_001542 (A0A840FKX4)

Pathway: nitrate reduction (assimilation) (nitrogen metabolism) in Variovorax guangxiensis.
